One subsystem of 38290.32 (emmamglass/ProbioticsAndWomensHealth), a genome-scale metabolic model of Corynebacterium macginleyi: 8 reactions and 9 genes.
The model file names no subsystems; reactions are grouped by the subsystem or pathway that their identifiers have in BiGG, VMH, KEGG or MetaCyc, so a group may be only a fragment of its pathway.
The model names genes by KEGG entries, such as cmin:NCTC10288_00553. These are probably homologs, not this organism's own genes.

reaction | equation | compartment | EC | gene rule | PMID
5'-deoxy-5-fluorocytidine aminohydrolase | 5'-Deoxy-5-fluorocytidine + H2O + H+ ⇌ Doxifluridine + NH3 | cytosol | 3.5.4.5 | cmin:NCTC10288_00553 or dau:Daud_2046 | -
5'-deoxy-5-fluorouridine:phosphate deoxy-alpha-D-ribosyltransferase | 5-FU + 5-Deoxyribose-1-phosphate → Phosphate + Doxifluridine | cytosol | 2.4.2.4 | cmin:NCTC10288_00555 | -
5-fluorodeoxyuridine:phosphate deoxy-alpha-D-ribosyltransferase | deoxyribose-1-phosphate + 5-FU → Floxuridine + Phosphate | cytosol | 2.4.2.4 | cmin:NCTC10288_00555 | -
6-Methylthiopurine 5'-Monophosphate Ribonucleotide:Diphosphate Phospho-D-Ribosyltransferase | 6-Methylmercaptopurine + PRPP ⇌ 6-Methylthioinosine-5'-monophosphate + PPi + H+ | cytosol | 2.4.2.8 | csp:WM42_1754 | -
6-Thioinosine 5'-Monophosphate:Diphosphate Phospho-D-Ribosyltransferase | Mercaptopurine + PRPP ⇌ 6-Thioinosine 5'-monophosphate + PPi + H+ | cytosol | 2.4.2.8 | csp:WM42_1754 | -
6-thioinosine 5'-monophosphate:NAD+ oxidoreductase | 6-Thioinosine 5'-monophosphate + H2O + NAD ⇌ 6-Thioxanthine 5'-monophosphate + NADH + H+ | cytosol | 1.1.1.205 | thy:A3L12_03170 or cstr:CBE89_11310 or prl:BCB70_00120 or ccj:UL81_02170 | -
6-Thioxanthine 5'-Monophosphate:L-Glutamine Amido-Ligase (Amp-Forming) | H2O + ATP + L-Glutamine + 6-Thioxanthine 5'-monophosphate ⇌ 6-Thioguanosine monophosphate + PPi + AMP + L-Glutamate + 3 H+ | cytosol | 6.3.5.2 | cstr:CBE89_11290 | -
6-Thioguanosine Monophosphate:Diphosphate Phospho-D-Ribosyltransferase | Thioguanine + PRPP ⇌ 6-Thioguanosine monophosphate + PPi + H+ | cytosol | 2.4.2.8 | csp:WM42_1754 | -

Subsystem: Drug metabolism - other enzymes